RPS6KA4
Organism: Homo sapiens
Modification: phosphorylation
Evidence: text mining, prediction, high-throughput screens or automatic expansion of pathway diagrams; not curated as such by hand; the effect may be indirect
Protein name: Ribosomal protein S6 kinase alpha-4

Proteins and sites reported downstream:
1. EIF4EBP1: Thr37 [NCI-PID; PMID 11777913]; Thr46 [NCI-PID; PMID 11777913]; Ser65 [NCI-PID; PMID 11777913]; Thr70 [NCI-PID; PMID 11777913]
2. ENO1: Ser37 [PhosphoNetworks]
3. L1CAM: Ser1152 [Reactome]
4. LUZP1: Ser425 [PhosphoNetworks]; Ser801 [PhosphoNetworks]
5. MDM2: Ser157 [PhosphoNetworks]
6. NFATC4: Ser170 [PhosphoNetworks]; Ser217 [PhosphoNetworks]
7. PAXBP1: Ser62 [PhosphoNetworks]; Ser380 [PhosphoNetworks]
8. PPP1R13L: Ser119 [PhosphoNetworks]; Ser158 [PhosphoNetworks]; Ser357 [PhosphoNetworks]; Ser594 [PhosphoNetworks]
9. SAFB2: Ser343 [PhosphoNetworks]
10. SUFU: Ser342 [PhosphoNetworks]
11. ZMYM3: Ser51 [PhosphoNetworks]; Ser53 [PhosphoNetworks]; Ser192 [PhosphoNetworks]; Ser194 [PhosphoNetworks]; Ser220 [PhosphoNetworks]
12. ZYX: Ser313 [PhosphoNetworks]